One subsystem of EMBL GEMs Streptococcus iniae YSFST01 82, a genome-scale metabolic model of Streptococcus iniae YSFST01 82: 12 reactions and 9 genes.
The model file names no subsystems; reactions are grouped by the subsystem or pathway that their identifiers have in BiGG, VMH, KEGG or MetaCyc, so a group may be only a fragment of its pathway.

1. 3-deoxy-D-arabino-heptulosonate 7-phosphate synthetase, EC 2.5.1.54
   D-Erythrose 4-phosphate + H2O + Phosphoenolpyruvate -> 2-Dehydro-3-deoxy-D-arabino-heptonate 7-phosphate + Phosphate  (cytosol)
   Genes: SI82_RS07415 [WP_003101588_1]

2. 3-dehydroquinate synthase, EC 4.2.3.4
   2-Dehydro-3-deoxy-D-arabino-heptonate 7-phosphate -> 3-Dehydroquinate + Phosphate  (cytosol)
   Genes: SI82_RS03500 [WP_003100171_1] or aroB [WP_003101586_1]

3. 3-dehydroquinate dehydratase, irreversible, EC 4.2.1.10
   3-Dehydroquinate -> 3-Dehydroshikimate + H2O  (cytosol)
   Genes: aroD [WP_003099930_1]

4. Shikimate dehydrogenase, EC 1.1.1.282
   3-Dehydroshikimate + H+ + NADPH <-> NADP+ + Shikimate  (cytosol)
   Genes: SI82_RS02615 [WP_003100929_1]

5. Shikimate kinase, EC 2.7.1.71
   ATP + Shikimate -> ADP + H+ + Shikimate 5-phosphate  (cytosol)
   Genes: SI82_RS03500 [WP_003100171_1]

6. 3-phosphoshikimate 1-carboxyvinyltransferase, EC 2.5.1.19
   Phosphoenolpyruvate + Shikimate 5-phosphate <-> 5-O-(1-Carboxyvinyl)-3-phosphoshikimate + Phosphate  (cytosol)
   Genes: aroA [WP_003100169_1]

7. Chorismate synthase, EC 4.2.3.5
   5-O-(1-Carboxyvinyl)-3-phosphoshikimate -> Chorismate + Phosphate  (cytosol)
   Genes: aroC [WP_003099928_1]

8. Chorismate mutase, EC 5.4.99.5
   Chorismate -> Prephenate  (cytosol)
   Genes: SI82_RS06175 [WP_003100078_1] or SI82_RS07415 [WP_003101588_1]

9. Prephenate dehydrogenase, EC 1.3.1.12
   NAD+ + Prephenate -> 3-(4-Hydroxyphenyl)pyruvate + CO2 + NADH  (cytosol)
   Genes: SI82_RS06175 [WP_003100078_1]

10. Tyrosine transaminase, EC 2.6.1.1, 2.6.1.5, 2.6.1.57
   2-Oxoglutarate + L-Tyrosine <-> 3-(4-Hydroxyphenyl)pyruvate + L-Glutamate  (cytosol)

11. Phenylalanine transaminase, EC 2.6.1.9
   2-Oxoglutarate + L-Phenylalanine <-> L-Glutamate + Phenylpyruvate  (cytosol)
   Genes: SI82_RS04785 [WP_003099541_1]

12. Prephenate dehydratase, EC 4.2.1.91
   H+ + Prephenate -> CO2 + H2O + Phenylpyruvate  (cytosol)
   Genes: SI82_RS06175 [WP_003100078_1]

Genes: SI82_RS06175, SI82_RS07415, aroC, SI82_RS03500, aroB, aroD, SI82_RS04785, aroA, SI82_RS02615

Subsystem: Tyrosine, Tryptophan, and Phenylalanine Metabolism